Organism: Chamaesiphon minutus PCC 6605, genome GCF_000317145.1 (Cyanobacteriota); 3 of 7 orthologous groups of one pathway present.

- Dut, dUTP pyrophosphatase (dUTPase) (COG0756; EC 3.6.1.23): CHA6605_RS31945 (WP_015161511.1, 210 aa)
- ThyA, Thymidylate synthase (COG0207; EC 2.1.1.45): CHA6605_RS15990 (WP_015160457.1, 311 aa)
- Tmk, Thymidylate kinase (COG0125; EC 2.7.4.9): CHA6605_RS16235 (WP_015160503.1, 227 aa)
Not found in this genome: NrdD (COG1328), Dcd (COG0717), Dut2 (COG4508), ThyX (COG1351)

Pathway or system: Thymidylate biosynthesis.
